Organism: Daucus carota
Source: MapMan bin assignment (PLAZA 5.0)

Genes assigned to this bin (1):
- DCAR_011017

MapMan bin: Cytoskeleton organisation > microtubular network > microtubule Tubulin heterodimer formation > Augmin gamma-Tubulin Ring Complex recruiting complex > component AUG5
Identifier: 20.1.2.2.5
Parent bin: Cytoskeleton organisation > microtubular network > microtubule Tubulin heterodimer formation > Augmin gamma-Tubulin Ring Complex recruiting complex
